LPS O-antigen biosynthesis in Novilysobacter ciconiae

Class: Bacterial outer membrane biogenesis. Proteins placed by automatic annotation (unreviewed entries).

Member: dTDP-4-dehydrorhamnose reductase (EC 1.1.1.133). Genes: INQ41_12645 (A0A7S6UFN9), rfbD (INQ41_04440, A0A7S6ZSW2)
  dTDP-beta-L-rhamnose + NADP(+) = dTDP-4-dehydro-beta-L-rhamnose + NADPH + H(+) [RHEA:21796]
